910369 targets
Arabidopsis lyrata, PlantRegMap

Method: promoter scan with the factor's binding motif, no further support

Genes with the motif in their promoter (174):
312977, 320700, 325508, 330947, 333172, 333305, 338601, 344930, 346451, 346452, 346453, 346455, 349109, 355445, 355455, 356760, 359039, 470113, 471241, 471424, 471922, 472188, 473304, 473310, 473745,
475982, 476146, 476305, 476541, 476725, 476881, 476978, 477030, 477093, 478568, 478816, 479577, 480115, 480117, 481471, 482111, 482403, 482448, 483156, 483494, 483803, 484426, 484774, 486004, 486005,
486060, 486519, 486618, 486851, 486871, 486872, 486874, 487213, 487251, 487556, 488592, 490201, 490251, 490334, 490482, 491230, 491582, 491586, 492392, 492529, 494545, 494696, 494955, 495194, 495239,
495258, 495747, 496724, 496826, 496947, 496993, 497255, 497414, 497572, 887665, 887864, 891098, 891312, 895579, 895875, 895898, 896967, 897103, 897117, 897118, 897428, 897584, 897669, 897886, 899693,
900975, 901790, 901791, 901845, 902520, 906110, 906916, 907313, 908213, 909750, 911832, 911913, 913383, 914583, 914785, 915451, 915671, 916117, 918593, 918795, 919203, 919325, 920847, 921202, 922605,
922778, 924123, 924129, 924399, 924866, 926787, 926802, 927927, 929871, 930633, 930651, 930777, 931278, 931766, 931813, 931890, 932761, 932955, 934391, 934882, 935279, 935619, 935623, 935625, 935882,
936167, 936475, 936658, 936966, 938088, 939036, 939698, 940683, 941921, 943226, 943381, 943990, 944216, 944316, 944731, 947313, 947538, 948102, 948682, 951935, 952121, 952123, 952324, 952472
